Vancomycin resistance - Streptobacillus moniliformis
KEGG pathway smf01502
Organism: Streptobacillus moniliformis (Prokaryotes > Bacteria > Fusobacteriota > Streptobacillus)
Genes are placed on KEGG's reference pathway by orthology. The organism may not use every step.
Only part of this genome's gene assignments is listed here.
Class: Human Diseases > Drug resistance: antimicrobial

[Genes]
  Smon_0026: phospho-N-acetylmuramoyl-pentapeptide-transferase [K01000; EC 2.7.8.13]
  Smon_0933: alanine racemase [K01775; EC 5.1.1.1]
  Smon_1078: D-alanine-D-alanine ligase [K01921; EC 6.3.2.4]
  Smon_0025: UDP-N-acetylmuramoyl-tripeptide--D-alanyl-D-alanine ligase [K01929; EC 6.3.2.10]
  Smon_0029: UDP-N-acetylglucosamine--N-acetylmuramyl-(pentapeptide) pyrophosphoryl-undecaprenol N-acetylglucosamine transferase [K02563; EC 2.4.1.227]
